Organism: Saliterribacillus persicus. Proteins placed by automatic annotation (unreviewed entries).

Sub-pathway: 4-methyl-5-(2-phosphoethyl)-thiazole from 5-(2-hydroxyethyl)-4-methylthiazole
Step 1 of 1: hydroxyethylthiazole kinase (EC 2.7.1.50). Genes: thiM (DFR57_10497, A0A368XYD3)
  5-(2-hydroxyethyl)-4-methylthiazole + ATP = 4-methyl-5-(2-phosphooxyethyl)-thiazole + ADP + H(+) [RHEA:24212]

Sub-pathway: thiamine phosphate from 4-amino-2-methyl-5-diphosphomethylpyrimidine and 4-methyl-5-(2-phosphoethyl)-thiazole
Step 1 of 1: thiamine phosphate synthase (EC 2.5.1.3). Genes: thiE (DFR57_10496, A0A368Y074)
  4-methyl-5-(2-phosphooxyethyl)-thiazole + 4-amino-2-methyl-5-(diphosphooxymethyl)pyrimidine + H(+) = thiamine phosphate + diphosphate [RHEA:22328]
  2-[(2R,5Z)-2-carboxy-4-methylthiazol-5(2H)-ylidene]ethyl phosphate + 4-amino-2-methyl-5-(diphosphooxymethyl)pyrimidine + 2 H(+) = thiamine phosphate + CO2 + diphosphate [RHEA:47844]
  2-(2-carboxy-4-methylthiazol-5-yl)ethyl phosphate + 4-amino-2-methyl-5-(diphosphooxymethyl)pyrimidine + 2 H(+) = thiamine phosphate + CO2 + diphosphate [RHEA:47848]

Sub-pathway: thiamine diphosphate from thiamine phosphate
Step 1 of 1: thiamine-phosphate kinase (EC 2.7.4.16). Genes: thiL (DFR57_1277, A0A368X2F2)
  thiamine phosphate + ATP = thiamine diphosphate + ADP [RHEA:15913]

Not placed at a step:
Member: glycine oxidase (EC 1.4.3.19). Genes: DFR57_10475 (A0A368Y054)
  glycine + O2 + H2O = glyoxylate + H2O2 + NH4(+) [RHEA:11532]
Member: tRNA uracil 4-sulfurtransferase (EC 2.8.1.4). Genes: thiI (DFR57_1099, A0A368XJT6)
  [ThiI sulfur-carrier protein]-S-sulfanyl-L-cysteine + a uridine in tRNA + 2 reduced [2Fe-2S]-[ferredoxin] + ATP + H(+) = [ThiI sulfur-carrier protein]-L-cysteine + a 4-thiouridine in tRNA + 2 oxidized [2Fe-2S]-[ferredoxin] + AMP + diphosphate [RHEA:24176]
  [ThiS sulfur-carrier protein]-C-terminal Gly-Gly-AMP + S-sulfanyl-L-cysteinyl-[cysteine desulfurase] + AH2 = [ThiS sulfur-carrier protein]-C-terminal-Gly-aminoethanethioate + L-cysteinyl-[cysteine desulfurase] + A + AMP + 2 H(+) [RHEA:43340]
Member: thiazole synthase (EC 2.8.1.10). Genes: thiG (DFR57_10473, A0A368Y2N0)
  [ThiS sulfur-carrier protein]-C-terminal-Gly-aminoethanethioate + 2-iminoacetate + 1-deoxy-D-xylulose 5-phosphate = [ThiS sulfur-carrier protein]-C-terminal Gly-Gly + 2-[(2R,5Z)-2-carboxy-4-methylthiazol-5(2H)-ylidene]ethyl phosphate + 2 H2O + H(+) [RHEA:26297]
Member: aminopyrimidine aminohydrolase (EC 3.5.99.2). Genes: DFR57_12319 (A0A368X4X5), DFR57_11612 (A0A368X7E5)
  4-amino-5-aminomethyl-2-methylpyrimidine + H2O = 4-amino-5-hydroxymethyl-2-methylpyrimidine + NH4(+) [RHEA:31799]
  thiamine + H2O = 5-(2-hydroxyethyl)-4-methylthiazole + 4-amino-5-hydroxymethyl-2-methylpyrimidine + H(+) [RHEA:17509]

Pathway: thiamine diphosphate biosynthesis (cofactor biosynthesis) in Saliterribacillus persicus.
